Pathway: Cyanoamino acid metabolism - Enterobacter ludwigii EcWSU1
KEGG pathway eec00460
Organism: Enterobacter ludwigii EcWSU1 (Prokaryotes > Bacteria > Enterobacteria > Enterobacter)
Genes are placed on KEGG's reference pathway by orthology. The organism may not use every step.
Class: Metabolism > Metabolism of other amino acids

Reactions
  L-Aspartate => L-Asparagine. ATP + L-Aspartate + Ammonia <=> AMP + Diphosphate + L-Asparagine (R00483, EC 6.3.1.1). Catalysed by aspartate--ammonia ligase: asnA (EcWSU1_04515).
  L-Asparagine => L-Aspartate. L-Asparagine + H2O <=> L-Aspartate + Ammonia (R00485, EC 3.5.1.1). Catalysed by L-asparaginase: ansA (EcWSU1_01762); L-asparaginase / beta-aspartyl-peptidase: iaaA (EcWSU1_01386).
  3-Cyano-L-alanine => gamma-Glutamyl-beta-cyanoalanine. 3-Cyano-L-alanine + L-Glutamate <=> gamma-Glutamyl-beta-cyanoalanine + H2O (R03970, EC 2.3.2.2). Catalysed by gamma-glutamyltranspeptidase / glutathione hydrolase: ywrD (EcWSU1_00833), ggt (EcWSU1_04223).
  3-Aminopropiononitrile => gamma-Glutamyl-beta-aminopropiononitrile. 3-Aminopropiononitrile + L-Glutamate <=> gamma-Glutamyl-beta-aminopropiononitrile + H2O (R03971, EC 2.3.2.2). Catalysed by gamma-glutamyltranspeptidase / glutathione hydrolase: ywrD, ggt.
  Dhurrin => (S)-4-Hydroxymandelonitrile. Dhurrin + H2O <=> (S)-4-Hydroxymandelonitrile + beta-D-Glucose (R10035, EC 3.2.1.21). Catalysed by beta-glucosidase: bglX (EcWSU1_03044).
  Glycine <=> L-Serine. 5,10-Methylenetetrahydrofolate + Glycine + H2O <=> Tetrahydrofolate + L-Serine (R00945, EC 2.1.2.1). Catalysed by glycine hydroxymethyltransferase: glyA1 (EcWSU1_03358).
  Prunasin => Mandelonitrile. Prunasin + H2O <=> Mandelonitrile + D-Glucose (R02558, EC 3.2.1.21). Catalysed by beta-glucosidase: bglX.
  Amygdalin => Prunasin. Prunasin + D-Glucose <=> Amygdalin + H2O (R02985, EC 3.2.1.21). Catalysed by beta-glucosidase: bglX.
  Lotaustralin => (2R)-2-Hydroxy-2-methylbutanenitrile. Lotaustralin + H2O <=> (2R)-2-Hydroxy-2-methylbutanenitrile + beta-D-Glucose (R10039, EC 3.2.1.21). Catalysed by beta-glucosidase: bglX.
  Linamarin => Acetone cyanohydrin. Linamarin + H2O <=> Acetone cyanohydrin + beta-D-Glucose (R10040, EC 3.2.1.21). Catalysed by beta-glucosidase: bglX.
